MapMan bin: Chromatin organisation > post-translational histone modification > histone lysine methylation > JmjC group histone demethylase activities > histone demethylase (KDM5)
Species: Anthoceros agrestis
Database: MapMan bin assignment (PLAZA 5.0)
Identifier: 12.3.3.8.2
Parent bin: Chromatin organisation > post-translational histone modification > histone lysine methylation > JmjC group histone demethylase activities

Genes assigned to this bin (1):
- AagrBONN_evm.TU.Sc2ySwM_228.1951
